One subsystem of Gut microbiome atlas model msp_1091, a genome-scale metabolic model of unclassified Evtepia (metagenomic species pangenome msp_1091): 14 reactions.
The model file names no subsystems; reactions are grouped by the subsystem or pathway that their identifiers have in BiGG, VMH, KEGG or MetaCyc, so a group may be only a fragment of its pathway.

reaction | equation | compartment | EC | gene rule | PMID
N-Carbamoylputrescine amidohydrolase | H2O + 2 H+ + N-Carbamoylputrescine → CO2 + NH3 + Putrescine | cytosol | 3.5.1.53 | - | -
putrescine:2-oxoglutarate aminotransferase | 2-Oxoglutarate + Putrescine ⇌ L-Glutamate + 4-Aminobutanal | cytosol | 2.6.1.29, 2.6.1.82 | - | -
ATP:L-glutamate 5-phosphotransferase | ATP + L-Glutamate + H+ ⇌ ADP + L-Glutamyl 5-phosphate | cytosol | 2.7.2.11 | - | -
Acetyl-CoA:L-glutamate N-acetyltransferase | Acetyl-CoA + L-Glutamate → CoA + H+ + N-Acetyl-L-glutamate | cytosol | 2.3.1.1 | - | -
N2-Acetyl-L-ornithine:L-glutamate N-acetyltransferase | L-Glutamate + N-Acetylornithine ⇌ Ornithine + N-Acetyl-L-glutamate | cytosol | 2.3.1.35 | - | -
L-Ornithine carboxy-lyase | Ornithine + H+ → CO2 + Putrescine | cytosol | 4.1.1.17 | - | -
Carbamoyl-phosphate:L-ornithine carbamoyltransferase | Ornithine + Carbamoylphosphate → Phosphate + 2 H+ + Citrulline | cytosol | 2.1.3.3 | - | -
ATP:N-acetyl-L-glutamate 5-phosphotransferase | ATP + H+ + N-Acetyl-L-glutamate ⇌ ADP + n-acetylglutamyl-phosphate | cytosol | 2.7.2.8 | - | -
N-Acetyl-L-glutamate-5-semialdehyde:NADP+ 5-oxidoreductase | NADP + Phosphate + 2-Acetamido-5-oxopentanoate ⇌ NADPH + n-acetylglutamyl-phosphate | cytosol | 1.2.1.38 | - | -
N2-Acetyl-L-ornithine:2-oxoglutarate aminotransferase | 2-Oxoglutarate + N-Acetylornithine ⇌ L-Glutamate + 2-Acetamido-5-oxopentanoate | cytosol | 2.6.1.11 | - | -
4-Aminobutyraldehyde:NAD+ oxidoreductase | H2O + NADP + 4-Aminobutanal → NADPH + 2 H+ + GABA | cytosol | 1.2.1.3 | - | -
4-aminobutanal:NAD+ 1-oxidoreductase | H2O + NAD + 4-Aminobutanal → NADH + 2 H+ + GABA | cytosol | 1.2.1.19, 1.2.1.3 | - | -
4-Guanidinobutanamide amidohydrolase | H2O + 4-Guanidinobutanamide → NH3 + 4-Guanidinobutanoate | cytosol | 3.5.1.4 | - | -
N4-Acetylaminobutanal:NAD+ oxidoreductase | H2O + NAD + N4-Acetylaminobutanal → NADH + 2 H+ + 4-Acetamidobutanoate | cytosol | 1.2.1.3 | - | -

Subsystem: Arginine and proline metabolism